N(7)-methylguanine-tRNA biosynthesis in Ileibacterium valens

Class: tRNA modification. Proteins placed by automatic annotation (unreviewed entries).

Member: tRNA (guanine(46)-N(7))-methyltransferase (EC 2.1.1.33). Genes: trmB (BO222_03340, A0A1U7NHN6)
  guanosine(46) in tRNA + S-adenosyl-L-methionine = N(7)-methylguanosine(46) in tRNA + S-adenosyl-L-homocysteine [RHEA:42708]
